3-beta-hydroxysteroid-Delta(8),Delta(7)-isomerase (Emopamil binding protein (Sterol isomerase), EBP, UniProt Q3ZBT8)

Organism: Bos taurus

Reactions catalysed:
Zymosterol intermediate 2 => 5a-Cholesta-7,24-dien-3b-ol
Lathosterol => 5a-Cholest-8-en-3b-ol
7-Dehydrocholesterol + NADPH => Cholesterol + NADP